Organism: Baia soyae. Proteins placed by automatic annotation (unreviewed entries).

Sub-pathway: 5-phospho-alpha-D-ribose 1-diphosphate from D-ribose 5-phosphate (route I)
Step 1 of 1: ribose-phosphate diphosphokinase (EC 2.7.6.1). Genes: prs (EDD57_13828, A0A4R2RNJ9)
  D-ribose 5-phosphate + ATP = 5-phospho-alpha-D-ribose 1-diphosphate + AMP + H(+) [RHEA:15609]

Not placed at a step:
Member: phosphopentomutase (EC 5.4.2.7). Genes: deoB (EDD57_105101, A0A4R2RYU3)
  alpha-D-ribose 1-phosphate = D-ribose 5-phosphate [RHEA:18793]
  2-deoxy-alpha-D-ribose 1-phosphate = 2-deoxy-D-ribose 5-phosphate [RHEA:27658]

Pathway: 5-phospho-alpha-D-ribose 1-diphosphate biosynthesis (metabolic intermediate biosynthesis) in Baia soyae.
